MapMan bin: Lipid metabolism > lipid degradation > fatty acid degradation > core beta-oxidation
Species: Carpinus fangiana
Database: MapMan bin assignment (PLAZA 5.0)
Identifier: 5.7.3.2
Parent bin: Lipid metabolism > lipid degradation > fatty acid degradation
Child terms with annotated genes: Lipid metabolism > lipid degradation > fatty acid degradation > core beta-oxidation > acyl CoA oxidase (ACX) (3); Lipid metabolism > lipid degradation > fatty acid degradation > core beta-oxidation > multifunctional enzyme (MFP) (3); Lipid metabolism > lipid degradation > fatty acid degradation > core beta-oxidation > 3-ketoacyl-CoA thiolase (KAT) (6)

Lipid metabolism > lipid degradation > fatty acid degradation > core beta-oxidation > acyl CoA oxidase (ACX) (3):
- Cfa014679
- Cfa017192
- Cfa002686

Lipid metabolism > lipid degradation > fatty acid degradation > core beta-oxidation > multifunctional enzyme (MFP) (3):
Cfa015411, Cfa015410, Cfa003237

Lipid metabolism > lipid degradation > fatty acid degradation > core beta-oxidation > 3-ketoacyl-CoA thiolase (KAT) (6):
Cfa014901 Cfa026948 Cfa002547 Cfa026673 Cfa026997 Cfa022573
